EMBL GEMs Bacillus sporothermodurans B4102: Pyrimidine metabolism
Organism: Bacillus sporothermodurans B4102
4 reactions and 3 genes.
The model file names no subsystems; reactions are grouped by the subsystem or pathway that their identifiers have in BiGG, VMH, KEGG or MetaCyc, so a group may be only a fragment of its pathway.

1. DCMP deaminase (DCMPDA), EC 3.5.4.12
   DCMP + H+ + H2O <=> DUMP + Ammonium  (cytosol)
   Genes: B5V89_RS03110

2. Pyrimidine-nucleoside phosphorylase (cytosine) (PYNP1), EC 2.4.2.2
   Cytosine + Alpha-D-Ribose 1-phosphate => Cytidine + Phosphate  (cytosol)
   Genes: WP_066234671.1

3. ITP:cytidine 5'-phosphotransferase (ITCY), EC 2.7.1.48
   Cytidine + ITP => CMP + H+ + IDP  (cytosol)
   Genes: WP_066227348.1

4. Uridine kinase (ITP:Uridine) (URIK3), EC 2.7.1.48
   ITP + Uridine => H+ + IDP + UMP  (cytosol)
   Genes: WP_066227348.1